Organism: Coffea canephora
Source: MapMan bin assignment (PLAZA 5.0)

Genes assigned to this bin (1):
- Cc01_g20880

MapMan bin: Solute transport > carrier-mediated transport > CDF superfamily > CaCA family > magnesium cation:proton antiporter (MHX)
Identifier: 24.2.9.1.3
Parent bin: Solute transport > carrier-mediated transport > CDF superfamily > CaCA family
